Organism: Temnothorax longispinosus. Proteins placed by automatic annotation (unreviewed entries).

Member: glycogen(starch) synthase (EC 2.4.1.11). Genes: DBV15_05524 (A0A4S2JCA4)
  [(1->4)-alpha-D-glucosyl](n) + UDP-alpha-D-glucose = [(1->4)-alpha-D-glucosyl](n+1) + UDP + H(+) [RHEA:18549]
Member: UTP--glucose-1-phosphate uridylyltransferase (EC 2.7.7.9). Genes: DBV15_01369 (A0A4S2KZB6)
  alpha-D-glucose 1-phosphate + UTP + H(+) = UDP-alpha-D-glucose + diphosphate [RHEA:19889]

Pathway: glycogen biosynthesis (glycan biosynthesis) in Temnothorax longispinosus.
